Urea degradation in Candidatus Erwinia dacicola

Class: Nitrogen metabolism. Proteins placed by automatic annotation (unreviewed entries).

Sub-pathway: CO(2) and NH(3) from urea (urease route)
Step 1 of 1: urease (EC 3.5.1.5). Genes: ureB1 (ACZ87_01585, A0A1E7YYF7), ureC (ACZ87_01586, A0A1E7YYH5)
  urea + 2 H2O + H(+) = hydrogencarbonate + 2 NH4(+) [RHEA:20557]
